Organism: Cyanobacterium aponinum PCC 10605. Proteins placed by automatic annotation (unreviewed entries).

Sub-pathway: L-histidine from 5-phospho-alpha-D-ribose 1-diphosphate
Step 1 of 9: ATP phosphoribosyltransferase (EC 2.4.2.17). Genes: hisG (Cyan10605_0561, K9Z1W6)
  1-(5-phospho-beta-D-ribosyl)-ATP + diphosphate = 5-phospho-alpha-D-ribose 1-diphosphate + ATP [RHEA:18473]
Step 3 of 9: phosphoribosyl-AMP cyclohydrolase (EC 3.5.4.19); phosphoribosyl-ATP diphosphatase (EC 3.6.1.31). Genes: hisI (Cyan10605_1789, K9Z3W3)
  1-(5-phospho-beta-D-ribosyl)-5'-AMP + H2O = 1-(5-phospho-beta-D-ribosyl)-5-[(5-phospho-beta-D-ribosylamino)methylideneamino]imidazole-4-carboxamide [RHEA:20049]
  1-(5-phospho-beta-D-ribosyl)-ATP + H2O = 1-(5-phospho-beta-D-ribosyl)-5'-AMP + diphosphate + H(+) [RHEA:22828]
Step 4 of 9: 1-(5-phosphoribosyl)-5-[(5-phosphoribosylamino)methylideneamino]imidazole-4-carboxamide isomerase (EC 5.3.1.16). Genes: hisA (Cyan10605_0175, K9Z0S4)
  1-(5-phospho-beta-D-ribosyl)-5-[(5-phospho-beta-D-ribosylamino)methylideneamino]imidazole-4-carboxamide = 5-[(5-phospho-1-deoxy-D-ribulos-1-ylimino)methylamino]-1-(5-phospho-beta-D-ribosyl)imidazole-4-carboxamide [RHEA:15469]
Step 5 of 9: imidazole glycerol-phosphate synthase (EC 4.3.2.10). Genes: hisF (Cyan10605_2966, K9Z9G1)
  5-[(5-phospho-1-deoxy-D-ribulos-1-ylimino)methylamino]-1-(5-phospho-beta-D-ribosyl)imidazole-4-carboxamide + L-glutamine = D-erythro-1-(imidazol-4-yl)glycerol 3-phosphate + 5-amino-1-(5-phospho-beta-D-ribosyl)imidazole-4-carboxamide + L-glutamate + H(+) [RHEA:24793]
Step 5 of 9: imidazole glycerol-phosphate synthase (EC 4.3.2.10); glutaminase (EC 3.5.1.2). Genes: hisH (Cyan10605_2451, K9Z714)
  5-[(5-phospho-1-deoxy-D-ribulos-1-ylimino)methylamino]-1-(5-phospho-beta-D-ribosyl)imidazole-4-carboxamide + L-glutamine = D-erythro-1-(imidazol-4-yl)glycerol 3-phosphate + 5-amino-1-(5-phospho-beta-D-ribosyl)imidazole-4-carboxamide + L-glutamate + H(+) [RHEA:24793]
  L-glutamine + H2O = L-glutamate + NH4(+) [RHEA:15889]
Step 6 of 9: imidazoleglycerol-phosphate dehydratase (EC 4.2.1.19). Genes: hisB (Cyan10605_0048, K9YZ83)
  D-erythro-1-(imidazol-4-yl)glycerol 3-phosphate = 3-(imidazol-4-yl)-2-oxopropyl phosphate + H2O [RHEA:11040]
Step 7 of 9: histidinol-phosphate transaminase (EC 2.6.1.9). Genes: hisC (Cyan10605_0895, K9Z362)
  L-histidinol phosphate + 2-oxoglutarate = 3-(imidazol-4-yl)-2-oxopropyl phosphate + L-glutamate [RHEA:23744]
Step 9 of 9: histidinol dehydrogenase (EC 1.1.1.23). Genes: hisD (Cyan10605_2448, K9Z5V6)
  L-histidinol + 2 NAD(+) + H2O = L-histidine + 2 NADH + 3 H(+) [RHEA:20641]

Not placed at a step:
Other members. Genes: hisZ (Cyan10605_0264, K9YZS1)

Pathway: L-histidine biosynthesis (amino-acid biosynthesis) in Cyanobacterium aponinum PCC 10605.
